CTP biosynthesis via de novo pathway in Serinibacter salmoneus

Class: Pyrimidine metabolism. Proteins placed by automatic annotation (unreviewed entries).

Sub-pathway: UDP from UMP (UMPK route)
Step 1 of 1: UMP kinase (EC 2.7.4.22). Genes: pyrH (ATL40_0880, A0A2A9CYW0)
  UMP + ATP = UDP + ADP [RHEA:24400]

Sub-pathway: CTP from UDP
Step 2 of 2: CTP synthase (glutamine hydrolyzing) (EC 6.3.4.2). Genes: pyrG (ATL40_1019, A0A2A9CZA8)
  UTP + L-glutamine + ATP + H2O = CTP + L-glutamate + ADP + phosphate + 2 H(+) [RHEA:26426]
  UTP + NH4(+) + ATP = CTP + ADP + phosphate + 2 H(+) [RHEA:16597]
  L-glutamine + H2O = L-glutamate + NH4(+) [RHEA:15889]
